Malonyl-CoA biosynthesis in Anopheles gambiae

Class: Lipid metabolism. Proteins placed by automatic annotation (unreviewed entries).

Sub-pathway: malonyl-CoA from acetyl-CoA
Step 1 of 1: biotin carboxylase (EC 6.3.4.14); acetyl-CoA carboxylase (EC 6.4.1.2). Genes: 1274881 (Q7PQ11)
  N(6)-biotinyl-L-lysyl-[protein] + hydrogencarbonate + ATP = N(6)-carboxybiotinyl-L-lysyl-[protein] + ADP + phosphate + H(+) [RHEA:13501]
  hydrogencarbonate + acetyl-CoA + ATP = malonyl-CoA + ADP + phosphate + H(+) [RHEA:11308]
